Transport, extracellular in Devosia crocina IPL20
Subsystem of EMBL GEMs Devosia crocina IPL20, a genome-scale metabolic model of Devosia crocina IPL20. It holds 19 reactions and 18 genes.
The model file names no subsystems; reactions are grouped by the subsystem or pathway that their identifiers have in BiGG, VMH, KEGG or MetaCyc, so a group may be only a fragment of its pathway.

- Acetaldehyde [extracellular space] <=> Acetaldehyde [cytosol]. Acetaldehyde reversible transport, spontaneous (no gene).
- Benzoate [extracellular space] <=> Benzoate [cytosol]. Benzoate transport (diffusion), spontaneous (no gene).
- Choline [extracellular space] + H+ [extracellular space] <=> Choline [cytosol] + H+ [cytosol]. Choline transport via proton symport, encoded by WP_092425447.1.
- CO2 [extracellular space] <=> CO2 [cytosol]. CO2 transporter via diffusion, spontaneous (no gene).
- Ethanolamine [extracellular space] <=> Ethanolamine [cytosol]. Ethanolamine transport via diffusion  extracellular, no gene assigned.
- Glycerol [cytosol] <=> Glycerol [extracellular space]. Glycerol transport via channel, encoded by WP_092426857.1.
- H2O [extracellular space] <=> H2O [cytosol]. H2O transport via diffusion, spontaneous (no gene).
- Hydrogen sulfide [extracellular space] <=> Hydrogen sulfide [cytosol]. H2St, spontaneous (no gene).
- H+ [extracellular space] + Potassium [extracellular space] => H+ [cytosol] + Potassium [cytosol]. Potassium reversible transport  via proton symport, encoded by WP_092419758.1.
- ATP [cytosol] + H2O [cytosol] + Maltotetraose [extracellular space] => ADP [cytosol] + H+ [cytosol] + Maltotetraose [cytosol] + Phosphate [cytosol]. Maltotetraose transport via ABC system (EC 3.6.3), encoded by WP_092419907.1 and WP_092426678.1 and WP_092426680.1.
- Sodium [cytosol] + H+ [extracellular space] => H+ [cytosol] + Sodium [extracellular space]. Sodium proton antiporter  HNA is 11, encoded by WP_092424650.1 or WP_092424654.1 or WP_092424658.1 or WP_092424660.1 or WP_092425678.1 or WP_092426659.1 or WP_092427241.1.
- Ammonium [extracellular space] <=> Ammonium [cytosol]. Ammonia reversible transport, encoded by WP_092426262.1 or WP_092426266.1 (can also be spontaneous).
- H2O [cytosol] + NMN [extracellular space] => H+ [cytosol] + Nicotinamide [cytosol] + Alpha-D-Ribose 5-phosphate [cytosol]. NMN transport via NMN glycohydrolase (EC 3.2.2.14), no gene assigned.
- O2 [extracellular space] <=> O2 [cytosol]. O2 transport  diffusion, spontaneous (no gene).
- H+ [extracellular space] + Phosphate [extracellular space] <=> H+ [cytosol] + Phosphate [cytosol]. Phosphate reversible transport via symport, encoded by WP_092421801.1.
- 2 Sodium [extracellular space] + Sulfate [extracellular space] => 2 Sodium [cytosol] + Sulfate [cytosol]. SO4t4 2, encoded by WP_092420520.1.
- Spermidine [cytosol] + H+ [extracellular space] => H+ [cytosol] + Spermidine [extracellular space]. Spermidine transport out via proton antiport, encoded by WP_092422200.1.
- L Sorbose [extracellular space] <=> L Sorbose [cytosol]. L sorbose reversible transport, no gene assigned.
- H+ [extracellular space] + Succinate [extracellular space] <=> H+ [cytosol] + Succinate [cytosol]. Succinate transport via proton symport, no gene assigned.

Genes: WP_092425447.1, WP_092426857.1, WP_092419758.1, WP_092419907.1, WP_092426678.1, WP_092426680.1, WP_092424650.1, WP_092424654.1, WP_092424658.1, WP_092424660.1, WP_092425678.1, WP_092426659.1, WP_092427241.1, WP_092426262.1, WP_092426266.1, WP_092421801.1, WP_092420520.1, WP_092422200.1